# Mrpl39
Organism: Mus musculus (translated from human by orthology)
Identifier: Q9JKF7
Protein name: Large ribosomal subunit protein mL39

Regulation collected from pathway and interaction resources:
1. Myc (Myc proto-oncogene protein) activates Mrpl39 [SPIKE; PMID 17093053]
2. Foxp3 (Forkhead box protein P3) regulates transcription of Mrpl39 [HTRIdb; PMID 20554955]